Folate biosynthesis - Caldicellulosiruptor kronotskyensis
KEGG pathway ckn00790
Organism: Caldicellulosiruptor kronotskyensis (Prokaryotes > Bacteria > other Bacillota > Caldicellulosiruptor)
The steps and any description are KEGG's general ones. This genome's genes are matched to them by orthology.
Class: Metabolism > Metabolism of cofactors and vitamins

[PreQ1 biosynthesis, GTP => 7-Aminomethyl-7-deazaguanine (module M00988, complete in this genome)]
(1) GTP => Formamidopyrimidine nucleoside triphosphate. GTP + H2O <=> Formamidopyrimidine nucleoside triphosphate (R00428, EC 3.5.4.16). Catalysed by GTP cyclohydrolase IB: Calkro_2195.
(2) Formamidopyrimidine nucleoside triphosphate => 2,5-Diaminopyrimidine nucleoside triphosphate. Formamidopyrimidine nucleoside triphosphate + H2O <=> 2,5-Diaminopyrimidine nucleoside triphosphate + Formate (R05046, EC 3.5.4.16). Catalysed by GTP cyclohydrolase IB: Calkro_2195.
(3) 2,5-Diaminopyrimidine nucleoside triphosphate <=> 2,5-Diamino-6-(5'-triphosphoryl-3',4'-trihydroxy-2'-oxopentyl)-amino-4-oxopyrimidine (R05048, EC 3.5.4.16). Catalysed by GTP cyclohydrolase IB: Calkro_2195.
(4) 2,5-Diamino-6-(5'-triphosphoryl-3',4'-trihydroxy-2'-oxopentyl)-amino-4-oxopyrimidine => 7,8-Dihydroneopterin 3'-triphosphate. 7,8-Dihydroneopterin 3'-triphosphate + H2O <=> 2,5-Diamino-6-(5'-triphosphoryl-3',4'-trihydroxy-2'-oxopentyl)-amino-4-oxopyrimidine (R04639, EC 3.5.4.16). Catalysed by GTP cyclohydrolase IB: Calkro_2195.
(5) 7,8-Dihydroneopterin 3'-triphosphate => 6-Carboxy-5,6,7,8-tetrahydropterin. 7,8-Dihydroneopterin 3'-triphosphate + H2O <=> 6-Carboxy-5,6,7,8-tetrahydropterin + Acetaldehyde + Triphosphate (R09959, EC 4.1.2.50). Catalysed by 6-pyruvoyltetrahydropterin/6-carboxytetrahydropterin synthase: Calkro_2196.
(6) 6-Carboxy-5,6,7,8-tetrahydropterin => 7-Carboxy-7-carbaguanine. 6-Carboxy-5,6,7,8-tetrahydropterin <=> 7-Carboxy-7-carbaguanine + Ammonia (R10002, EC 4.3.99.3). Catalysed by 7-carboxy-7-deazaguanine synthase: Calkro_2376.
(7) 7-Carboxy-7-carbaguanine => 7-Cyano-7-carbaguanine. 2 ATP + Ammonia + 7-Carboxy-7-carbaguanine <=> 2 AMP + 2 Diphosphate + 7-Cyano-7-carbaguanine (R09978, EC 6.3.4.20). Catalysed by 7-cyano-7-deazaguanine synthase: Calkro_2381.
(8) 7-Cyano-7-carbaguanine => 7-Aminomethyl-7-carbaguanine. 7-Aminomethyl-7-carbaguanine + 2 NADP+ <=> 7-Cyano-7-carbaguanine + 2 NADPH + 2 H+ (R07605, EC 1.7.1.13). Catalysed by 7-cyano-7-deazaguanine reductase: Calkro_2473, Calkro_2475.

[Tetrahydrofolate biosynthesis, GTP => THF (module M00126, partly present)]
(1) GTP => Formamidopyrimidine nucleoside triphosphate. Reaction R00428 (Calkro_2195), as in step 1 of module M00988.
(2) Formamidopyrimidine nucleoside triphosphate => 2,5-Diaminopyrimidine nucleoside triphosphate. Reaction R05046 (Calkro_2195), as in step 2 of module M00988.
(3) 2,5-Diaminopyrimidine nucleoside triphosphate => 2,5-Diamino-6-(5'-triphosphoryl-3',4'-trihydroxy-2'-oxopentyl)-amino-4-oxopyrimidine. Reaction R05048 (Calkro_2195), as in step 3 of module M00988.
(4) 2,5-Diamino-6-(5'-triphosphoryl-3',4'-trihydroxy-2'-oxopentyl)-amino-4-oxopyrimidine => 7,8-Dihydroneopterin 3'-triphosphate. Reaction R04639 (Calkro_2195), as in step 4 of module M00988.
(5) 7,8-Dihydroneopterin 3'-triphosphate => Dihydroneopterin phosphate. Reaction R04638. No gene is listed for this step.
(6) Dihydroneopterin phosphate => 7,8-Dihydroneopterin. Reaction R04621. No gene is listed for this step.
Alternative to steps 5-6: 7,8-Dihydroneopterin 3'-triphosphate => 7,8-Dihydroneopterin. 7,8-Dihydroneopterin 3'-triphosphate + 3 H2O <=> 7,8-Dihydroneopterin + 3 Orthophosphate (R04620, EC 3.1.3.1). Catalysed by alkaline phosphatase: Calkro_2574.
(7) 7,8-Dihydroneopterin => 6-(Hydroxymethyl)-7,8-dihydropterin. Reaction R03504. No gene is listed for this step.
(8) 6-(Hydroxymethyl)-7,8-dihydropterin => 6-Hydroxymethyl-7,8-dihydropterin diphosphate. Reaction R03503. No gene is listed for this step.
(9) From the product of step 7: 6-(Hydroxymethyl)-7,8-dihydropterin => Dihydropteroate. 6-(Hydroxymethyl)-7,8-dihydropterin + 4-Aminobenzoate <=> Dihydropteroate + H2O (R03066, EC 2.5.1.15). Catalysed by dihydropteroate synthase: Calkro_2368.
(10) From the product of step 8: 6-Hydroxymethyl-7,8-dihydropterin diphosphate => Dihydropteroate. 6-Hydroxymethyl-7,8-dihydropterin diphosphate + 4-Aminobenzoate <=> Diphosphate + Dihydropteroate (R03067, EC 2.5.1.15). Catalysed by dihydropteroate synthase: Calkro_2368.
(11) Dihydropteroate => Dihydrofolate. ATP + Dihydropteroate + L-Glutamate <=> ADP + Orthophosphate + Dihydrofolate (R02237, EC 6.3.2.12, 6.3.2.17). Catalysed by dihydrofolate synthase / folylpolyglutamate synthase: Calkro_1220.
(12) Dihydrofolate <=> Tetrahydrofolate. Reaction R00936 or R00939. No gene is listed for this step.

[Molybdenum cofactor biosynthesis, GTP => molybdenum cofactor (module M00880, partly present)]
(1) GTP => (8S)-3',8-Cyclo-7,8-dihydroguanosine 5'-triphosphate. GTP + S-Adenosyl-L-methionine + Reduced acceptor <=> (8S)-3',8-Cyclo-7,8-dihydroguanosine 5'-triphosphate + 5'-Deoxyadenosine + L-Methionine + Acceptor (R09394, EC 4.1.99.22). Catalysed by GTP 3',8-cyclase: Calkro_1824.
(2) (8S)-3',8-Cyclo-7,8-dihydroguanosine 5'-triphosphate => Precursor Z. (8S)-3',8-Cyclo-7,8-dihydroguanosine 5'-triphosphate + H2O <=> Precursor Z + Diphosphate (R11372, EC 4.6.1.17). Catalysed by cyclic pyranopterin monophosphate synthase: Calkro_1823.
(3) Precursor Z => Molybdopterin. Reaction R09395. No gene is listed for this step.
(4) Molybdopterin => Adenylated molybdopterin. ATP + Molybdopterin <=> Diphosphate + Adenylated molybdopterin (R09726, EC 2.7.7.75). Catalysed by molybdopterin adenylyltransferase: Calkro_1822.
(5) Adenylated molybdopterin => Molybdoenzyme molybdenum cofactor. Adenylated molybdopterin + Molybdate <=> Molybdoenzyme molybdenum cofactor + AMP + H2O (R09735, EC 2.10.1.1). Catalysed by molybdopterin molybdotransferase: Calkro_1826, Calkro_1825.

[Further reactions]
GTP => 2,5-Diamino-6-(5-phospho-D-ribosylamino)pyrimidin-4(3H)-one. GTP + 4 H2O <=> Formate + 2,5-Diamino-6-(5-phospho-D-ribosylamino)pyrimidin-4(3H)-one + 2 Orthophosphate (R00425, EC 3.5.4.25). Catalysed by 3,4-dihydroxy 2-butanone 4-phosphate synthase / GTP cyclohydrolase II: Calkro_2070.
7,8-Dihydroneopterin 3'-triphosphate => 6-Pyruvoyltetrahydropterin. 7,8-Dihydroneopterin 3'-triphosphate <=> 6-Pyruvoyltetrahydropterin + Triphosphate (R04286, EC 4.2.3.12). Catalysed by 6-pyruvoyltetrahydropterin/6-carboxytetrahydropterin synthase: Calkro_2196.
4-(beta-D-Ribofuranosyl)aniline 5'-phosphate + 6-Hydroxymethyl-7,8-dihydropterin diphosphate => N-[(7,8-Dihydropterin-6-yl)methyl]-4-(beta-D-ribofuranosyl)aniline 5'-phosphate. 6-Hydroxymethyl-7,8-dihydropterin diphosphate + 4-(beta-D-Ribofuranosyl)aniline 5'-phosphate <=> N-[(7,8-Dihydropterin-6-yl)methyl]-4-(beta-D-ribofuranosyl)aniline 5'-phosphate + Diphosphate (R10339, EC 2.5.1.105). Catalysed by 7,8-dihydropterin-6-yl-methyl-4-(beta-D-ribofuranosyl)aminobenzene 5'-phosphate synthase: Calkro_2147.
Tetrahydrofolate <=> THF-L-glutamate. ATP + Tetrahydrofolate + L-Glutamate <=> ADP + Orthophosphate + THF-L-glutamate (R00942, EC 6.3.2.17). Catalysed by dihydrofolate synthase / folylpolyglutamate synthase: Calkro_1220.
Molybdoenzyme molybdenum cofactor => Guanylyl molybdenum cofactor. Molybdoenzyme molybdenum cofactor + GTP <=> Guanylyl molybdenum cofactor + Diphosphate (R11581, EC 2.7.7.77). Catalysed by molybdenum cofactor guanylyltransferase: Calkro_1484.
Chorismate => 4-Amino-4-deoxychorismate. Chorismate + L-Glutamine <=> 4-Amino-4-deoxychorismate + L-Glutamate (R01716, EC 2.6.1.85). Catalysed by para-aminobenzoate synthetase component II: Calkro_0422; para-aminobenzoate synthetase component I: Calkro_0423.
4-Amino-4-deoxychorismate => 4-Aminobenzoate. 4-Amino-4-deoxychorismate <=> 4-Aminobenzoate + Pyruvate (R05553, EC 4.1.3.38). Catalysed by 4-amino-4-deoxychorismate lyase: Calkro_0424.
THF-polyglutamate <=> THF-polyglutamate. ATP + THF-polyglutamate(n) + L-Glutamate <=> ADP + Orthophosphate + THF-polyglutamate(n+1) (R04241, EC 6.3.2.17). Catalysed by dihydrofolate synthase / folylpolyglutamate synthase: Calkro_1220.

[Modules complete in this genome]
PreQ1 biosynthesis, GTP => 7-Aminomethyl-7-deazaguanine (M00988)
